Organism: Oryza alta
Source: MapMan bin assignment (PLAZA 5.0)

Genes assigned to this bin (11):
GWHGAZTO007153, GWHGAZTO009401, GWHGAZTO014224, GWHGAZTO019797, GWHGAZTO032393, GWHGAZTO059460, GWHGAZTO061716, GWHGAZTO065982, GWHGAZTO071459, GWHGAZTO076633, GWHGAZTO081448

MapMan bin: Lipid metabolism > fatty acid biosynthesis > fatty acid desaturation > electron supply > cytochrome electron shuttle hemoprotein (Cyt-b5)
Identifier: 5.1.7.1.2
Parent bin: Lipid metabolism > fatty acid biosynthesis > fatty acid desaturation > electron supply
